TRIM73: predicted functional interactions
Reactome functional interaction network. Organism: Homo sapiens.

- TRIM73 has a predicted functional interaction (classifier score) with TRIM74 (0.90).